Ether lipid metabolism in Drosophila mojavensis
Subsystem of Path2Models BMID000000141575, a genome-scale metabolic model of Drosophila mojavensis. It holds 12 reactions and 22 genes.
The model assigns no subsystems; reactions are grouped by the KEGG pathway of their KEGG reaction, so a group may be only a fragment of its pathway. Arrows are two-way because the pipeline did not curate directions.

reaction | equation | compartment | EC | gene rule | PMID
1-Acyl-glycerone-3-phosphate:long-chain-alcohol O-3-phospho-2-oxopropanyltransferase | 1-acylglycerone 3-phosphate + fatty alcohol <=> Long-chain acid anion + O-alkylglycerone phosphate | intracellular | 2.5.1.26 | Agps | -
1-Alkyl-2-acyl-sn-glycero-3-phosphate phosphohydrolase | H2O + 2-Acyl-1-alkyl-sn-glycero-3-phosphate <=> 2 H(+) + phosphate + 1-alkyl-2-acyl-sn-glycerol | intracellular | 3.1.3.4 | LOC6583547 or LOC6583546 or LOC6583545 or LOC6583544 or LOC6583549 or LOC6578260 or LOC6578261 or Lpin | -
CDPethanolamine:1-alkyl-2-acylglycerol ethanolaminephosphotransferase | CDP-ethanolamine(1-) + 1-alkyl-2-acyl-sn-glycerol <=> CMP + 1-alkyl-2-acyl-sn-glycero-3-phosphoethanolamine | intracellular | 2.7.8.1 | LOC6576978 or LOC6577831 | -
1-Alkyl-2-acetyl-sn-glycero-3-phosphocholine acetohydrolase | H(+) + 1-alkyl-sn-glycero-3-phosphocholine + acetate <=> 1-alkyl-2-acetyl-sn-glycero-3-phosphocholine + H2O | intracellular | 3.1.1.47 | Paf-AHalpha or Lis-1 or LPCAT | -
Acetyl-CoA:1-alkyl-sn-glycero-3-phosphocholine 2-O-acetyltransferase | 1-alkyl-sn-glycero-3-phosphocholine + acetyl-CoA(4-) <=> CoA + 1-alkyl-2-acetyl-sn-glycero-3-phosphocholine | intracellular | 2.3.1.67 | LPCAT or Paf-AHalpha or Lis-1 | -
Plasmanylcholine 2-acylhydrolase | 1-alkyl-sn-glycero-3-phosphocholine + fatty acid anion <=> 2-acyl-1-alkyl-sn-glycero-3-phosphocholine + H2O | intracellular | 3.1.1.4 | LOC6586961 or GXIVsPLA2 or GIIIspla2 or LOC6583894 or iPLA2-VIA or sPLA2 or LPCAT | -
Acyl-CoA:1-alkyl-sn-glycero-3-phosphocholine O-acyltransferase | 1-alkyl-sn-glycero-3-phosphocholine + acyl-CoA <=> CoA + 2-acyl-1-alkyl-sn-glycero-3-phosphocholine | intracellular | 2.3.1.23, 2.3.1.63 | LPCAT or LOC6586961 or GXIVsPLA2 or GIIIspla2 or LOC6583894 or iPLA2-VIA or sPLA2 | -
Plasmenylethanolamine 2-acylhydrolase | 1-(alk-1-enyl)-sn-glycero-3-phosphoethanolamine + fatty acid anion <=> 1-(alk-1-enyl)-2-acyl-sn-glycero-3-phosphoethanolamine + H2O | intracellular | 3.1.1.4 | LOC6586961 or GXIVsPLA2 or GIIIspla2 or LOC6583894 or iPLA2-VIA or sPLA2 | -
R07384 | H(+) + 1-(alk-1-enyl)-2-acyl-sn-glycero-3-phosphoethanolamine + CMP <=> 1-O-(alk-1-enyl)-2-O-acylglycerol + CDP-ethanolamine(1-) | intracellular | 2.7.8.1 | LOC6576978 or LOC6577831 | -
Plasmenylethanolamine ethanolamine phosphohydrolase | H(+) + phosphoethanolamine + 1-O-(alk-1-enyl)-2-O-acylglycerol <=> 1-(alk-1-enyl)-2-acyl-sn-glycero-3-phosphoethanolamine + H2O | intracellular | 3.1.4.3 | LOC6576978 or LOC6577831 | -
R07385 | H(+) + 1-(alk-1-enyl)-2-acyl-sn-glycero-3-phosphoethanolamine + H2O <=> ethanolamine + 2-Acyl-1-(1-alkenyl)-sn-glycero-3-phosphate | intracellular | 3.1.4.4 | LOC6575916 or Pld | -
Acyl-CoA:1-alkenylglycerophosphoethanolamine O-acyltransferase | CoA + 1-(alk-1-enyl)-2-acyl-sn-glycero-3-phosphoethanolamine <=> acyl-CoA + 1-(alk-1-enyl)-sn-glycero-3-phosphoethanolamine | intracellular | 2.3.1.121 | LOC6586961 or GXIVsPLA2 or GIIIspla2 or LOC6583894 or iPLA2-VIA or sPLA2 | -